Organism: Azomonas agilis. Proteins placed by automatic annotation (unreviewed entries).

Sub-pathway: L-cysteine from L-serine
Step 2 of 2: cysteine synthase (EC 2.5.1.47). Genes: LX59_02399 (A0A562I0A3), LX59_00692 (A0A562J0G9)
  O-acetyl-L-serine + hydrogen sulfide = L-cysteine + acetate [RHEA:14829]

Pathway: L-cysteine biosynthesis (amino-acid biosynthesis) in Azomonas agilis.
